A KEGG organism pathway
Organism: Colwellia sp. PAMC 21821 (Prokaryotes > Bacteria > other Gammaproteobacteria > Colwellia)
Derived from the reference map by orthology, which does not show that the pathway is active here.

[Reaction sequence 1]
(1) L-Arginine => Agmatine. L-Arginine <=> Agmatine + CO2 (R00566, EC 4.1.1.19). Catalysed by arginine decarboxylase: A3Q33_12265.
(2) Agmatine => Putrescine. Agmatine + H2O <=> Putrescine + Urea (R01157, EC 3.5.3.11). Catalysed by agmatinase: A3Q33_02435, A3Q33_12260.
(3) New starting compound: S-Adenosyl-L-methionine => S-Adenosylmethioninamine. S-Adenosyl-L-methionine + H+ <=> S-Adenosylmethioninamine + CO2 (R00178, EC 4.1.1.50). Catalysed by S-adenosylmethionine decarboxylase: A3Q33_08005.
(4) S-Adenosylmethioninamine + Putrescine => Spermidine. S-Adenosylmethioninamine + Putrescine <=> 5'-Methylthioadenosine + Spermidine (R01920, EC 2.5.1.16). Catalysed by spermidine synthase: A3Q33_06850, A3Q33_12695.

[Reaction sequence 2]
(1) L-Glutamate => L-Glutamyl 5-phosphate. ATP + L-Glutamate <=> ADP + L-Glutamyl 5-phosphate (R00239, EC 2.7.2.11). Catalysed by glutamate 5-kinase: A3Q33_07755, A3Q33_13810.
(2) L-Glutamyl 5-phosphate => L-Glutamate 5-semialdehyde. L-Glutamate 5-semialdehyde + Orthophosphate + NADP+ <=> L-Glutamyl 5-phosphate + NADPH + H+ (R03313, EC 1.2.1.41). Catalysed by glutamate-5-semialdehyde dehydrogenase: proA (A3Q33_13800).
(3) L-Glutamate 5-semialdehyde <=> (S)-1-Pyrroline-5-carboxylate. L-Glutamate 5-semialdehyde <=> (S)-1-Pyrroline-5-carboxylate + H2O (R03314). Non-enzymatic.
(4) (S)-1-Pyrroline-5-carboxylate <=> L-Proline. L-Proline + NADP+ <=> (S)-1-Pyrroline-5-carboxylate + NADPH + H+ (R01251, EC 1.5.1.2). Catalysed by pyrroline-5-carboxylate reductase: A3Q33_02260, A3Q33_13805.

[Reaction sequence 3]
(1) L-Arginine => L-Ornithine. L-Arginine + H2O <=> L-Ornithine + Urea (R00551, EC 3.5.3.1). Catalysed by arginase: A3Q33_11070.
(2) L-Ornithine => Putrescine. L-Ornithine <=> Putrescine + CO2 (R00670, EC 4.1.1.17). Catalysed by ornithine decarboxylase: A3Q33_02055.

[Reaction sequence 4]
(1) L-Proline => (S)-1-Pyrroline-5-carboxylate. L-Proline + Quinone <=> (S)-1-Pyrroline-5-carboxylate + Hydroquinone (R01253, EC 1.5.5.2). Catalysed by RHH-type transcriptional regulator, proline utilization regulon repressor / proline dehydrogenase / delta 1-pyrroline-5-carboxylate dehydrogenase: putA (A3Q33_16870), putA (A3Q33_11455).
(2) (S)-1-Pyrroline-5-carboxylate <=> L-Glutamate 5-semialdehyde. L-Glutamate 5-semialdehyde <=> (S)-1-Pyrroline-5-carboxylate + H2O (R03314). Non-enzymatic.
(3) L-Glutamate 5-semialdehyde => L-Glutamate. L-Glutamate 5-semialdehyde + NADP+ + H2O <=> L-Glutamate + NADPH + H+ (R13148, EC 1.2.1.88). Catalysed by RHH-type transcriptional regulator, proline utilization regulon repressor / proline dehydrogenase / delta 1-pyrroline-5-carboxylate dehydrogenase: putA.

[Reaction sequence 5 (genes listed for only part of it)]
(1) L-Arginine => N2-Succinyl-L-arginine. Succinyl-CoA + L-Arginine <=> CoA + N2-Succinyl-L-arginine (R00832, EC 2.3.1.109). Catalysed by arginine N-succinyltransferase: A3Q33_06965, A3Q33_14125.
(2) N2-Succinyl-L-arginine => N2-Succinyl-L-ornithine. Reaction R04189. No gene is listed for this step.
(3) N2-Succinyl-L-ornithine => N-Succinyl-L-glutamate 5-semialdehyde. Reaction R04217. No gene is listed for this step.
(4) N-Succinyl-L-glutamate 5-semialdehyde => N-Succinyl-L-glutamate. N-Succinyl-L-glutamate 5-semialdehyde + NAD+ + H2O <=> N-Succinyl-L-glutamate + NADH + H+ (R05049, EC 1.2.1.71). Catalysed by succinylglutamic semialdehyde dehydrogenase: astD (A3Q33_06970).
(5) N-Succinyl-L-glutamate => L-Glutamate. N-Succinyl-L-glutamate + H2O <=> L-Glutamate + Succinate (R00411, EC 3.5.1.96). Catalysed by succinylglutamate desuccinylase: A3Q33_13545.

[Further reactions]
  N4-Acetylaminobutanal => 4-Acetamidobutanoate. N4-Acetylaminobutanal + NAD+ + H2O <=> 4-Acetamidobutanoate + NADH + H+ (R05050, EC 1.2.1.3). Catalysed by aldehyde dehydrogenase (NAD+): A3Q33_19475, A3Q33_05695.
  gamma-L-Glutamylputrescine => gamma-Glutamyl-gamma-aminobutyraldehyde. gamma-L-Glutamylputrescine + H2O + Oxygen <=> gamma-Glutamyl-gamma-aminobutyraldehyde + Ammonia + Hydrogen peroxide (R07415, EC 1.4.3.-). Catalysed by gamma-glutamylputrescine oxidase: A3Q33_13885, A3Q33_13940.
  (S)-1-Pyrroline-5-carboxylate <=> L-Proline. L-Proline + NAD+ <=> (S)-1-Pyrroline-5-carboxylate + NADH + H+ (R01248, EC 1.5.1.2). Catalysed by pyrroline-5-carboxylate reductase: A3Q33_02260, A3Q33_13805.
  4-Guanidinobutanamide => 4-Guanidinobutanoate. 4-Guanidinobutanamide + H2O <=> 4-Guanidinobutanoate + Ammonia (R03180, EC 3.5.1.4). Catalysed by amidase: A3Q33_05160, A3Q33_18635.
  L-Arginine => 5-Guanidino-2-oxopentanoate. L-Arginine + Pyruvate <=> 5-Guanidino-2-oxopentanoate + L-Alanine (R08197, EC 2.6.1.84). Catalysed by arginine:pyruvate transaminase: A3Q33_05690.
  5-Guanidino-2-oxopentanoate => 4-Guanidinobutanal. 5-Guanidino-2-oxopentanoate <=> 4-Guanidinobutanal + CO2 (R03178, EC 4.1.1.75). Catalysed by 5-guanidino-2-oxopentanoate decarboxylase: A3Q33_05685.
  4-Aminobutyraldehyde => 4-Aminobutanoate. 4-Aminobutyraldehyde + NADP+ + H2O <=> 4-Aminobutanoate + NADPH + H+ (R01986, EC 1.2.1.3). Catalysed by aldehyde dehydrogenase (NAD+): A3Q33_19475, A3Q33_05695.
  4-Aminobutyraldehyde => 4-Aminobutanoate. 4-Aminobutyraldehyde + NAD+ + H2O <=> 4-Aminobutanoate + NADH + H+ (R02549, EC 1.2.1.3). Catalysed by aldehyde dehydrogenase (NAD+): A3Q33_19475, A3Q33_05695.
  Putrescine => 4-Aminobutyraldehyde. Putrescine + Pyruvate <=> 4-Aminobutyraldehyde + L-Alanine (R08714, EC 2.6.1.113). Catalysed by putrescine---pyruvate transaminase: A3Q33_19465, A3Q33_13840.
  L-Glutamate 5-semialdehyde => L-Glutamate. L-Glutamate 5-semialdehyde + NAD+ + H2O <=> L-Glutamate + NADH + H+ (R00245, EC 1.2.1.88). Catalysed by RHH-type transcriptional regulator, proline utilization regulon repressor / proline dehydrogenase / delta 1-pyrroline-5-carboxylate dehydrogenase: putA.
  (S)-1-Pyrroline-5-carboxylate => L-Glutamate. (S)-1-Pyrroline-5-carboxylate + NAD+ + 2 H2O <=> L-Glutamate + NADH + H+ (R00707, EC 1.2.1.88). Catalysed by RHH-type transcriptional regulator, proline utilization regulon repressor / proline dehydrogenase / delta 1-pyrroline-5-carboxylate dehydrogenase: putA.
  L-Proline => Hydroxyproline. L-Proline + 2-Oxoglutarate + Oxygen <=> Hydroxyproline + Succinate + CO2 (R01252, EC 1.14.11.2). Catalysed by prolyl 4-hydroxylase: A3Q33_09015.
  L-1-Pyrroline-3-hydroxy-5-carboxylate => Hydroxyproline. Hydroxyproline + NAD+ <=> L-1-Pyrroline-3-hydroxy-5-carboxylate + NADH + H+ (R03291, EC 1.5.1.2). Catalysed by pyrroline-5-carboxylate reductase: A3Q33_02260, A3Q33_13805.
  L-1-Pyrroline-3-hydroxy-5-carboxylate => Hydroxyproline. Hydroxyproline + NADP+ <=> L-1-Pyrroline-3-hydroxy-5-carboxylate + NADPH + H+ (R03293, EC 1.5.1.2). Catalysed by pyrroline-5-carboxylate reductase: A3Q33_02260, A3Q33_13805.
  L-4-Hydroxyglutamate semialdehyde => L-erythro-4-Hydroxyglutamate. L-erythro-4-Hydroxyglutamate + NADH + H+ <=> L-4-Hydroxyglutamate semialdehyde + NAD+ + H2O (R05051, EC 1.2.1.88). Catalysed by RHH-type transcriptional regulator, proline utilization regulon repressor / proline dehydrogenase / delta 1-pyrroline-5-carboxylate dehydrogenase: putA.
  L-erythro-4-Hydroxyglutamate => (4R)-4-Hydroxy-2-oxoglutarate. L-erythro-4-Hydroxyglutamate + 2-Oxoglutarate <=> (4R)-4-Hydroxy-2-oxoglutarate + L-Glutamate (R05052, EC 2.6.1.1). Catalysed by aspartate aminotransferase: A3Q33_03990; aspartate aminotransferase: A3Q33_07480, A3Q33_07565.
  L-1-Pyrroline-3-hydroxy-5-carboxylate => L-erythro-4-Hydroxyglutamate. L-1-Pyrroline-3-hydroxy-5-carboxylate + NAD+ + 2 H2O <=> L-erythro-4-Hydroxyglutamate + NADH + H+ (R04444, EC 1.2.1.88). Catalysed by RHH-type transcriptional regulator, proline utilization regulon repressor / proline dehydrogenase / delta 1-pyrroline-5-carboxylate dehydrogenase: putA.
  L-1-Pyrroline-3-hydroxy-5-carboxylate => L-erythro-4-Hydroxyglutamate. L-1-Pyrroline-3-hydroxy-5-carboxylate + NADP+ + 2 H2O <=> L-erythro-4-Hydroxyglutamate + NADPH + H+ (R04445, EC 1.2.1.88). Catalysed by RHH-type transcriptional regulator, proline utilization regulon repressor / proline dehydrogenase / delta 1-pyrroline-5-carboxylate dehydrogenase: putA.
  Peptide => L-Proline. Peptide + H2O <=> L-Proline + Peptide (R00135, EC 3.4.11.5). Catalysed by proline iminopeptidase: A3Q33_01135.

The pathway described above: Arginine and proline metabolism - Colwellia sp. PAMC 21821
KEGG pathway colw00330
Class: Metabolism > Amino acid metabolism

[Modules complete in this genome]
  Polyamine biosynthesis, arginine => ornithine => putrescine (M00134)
  Polyamine biosynthesis, arginine => agmatine => putrescine => spermidine (M00133)
  Proline biosynthesis, glutamate => proline (M00015)
  Proline degradation, proline => glutamate (M00970)
